One subsystem of Gut microbiome atlas model msp_0442, a genome-scale metabolic model of unclassified Flavonifractor (metagenomic species pangenome msp_0442): 5 reactions.
The model file names no subsystems; reactions are grouped by the subsystem or pathway that their identifiers have in BiGG, VMH, KEGG or MetaCyc, so a group may be only a fragment of its pathway.

reaction | equation | compartment | EC | gene rule | PMID
Isocitrate:NADP+ oxidoreductase (decarboxylating) | NADP + Isocitrate => NADPH + CO2 + 2-Oxoglutarate | cytosol | 1.1.1.42 | - | -
glutathione hydralase (periplasmic) | H2O + GSH <=> L-Glutamate + Cys-Gly | cytosol | 2.3.2.2, 3.4.11.4 | - | -
membrane alanyl aminopeptidase | H2O + Cys-Gly <=> Glycine + L-Cysteine | cytosol | 3.4.11.2, 3.4.11.1, 3.4.11.23, 3.4.13.3 | - | -
2'-deoxyribonucleoside-diphosphate:tryparedoxin-disulfide | H2O + 2'-Deoxyribonucleoside diphosphate + Tryparedoxin disulfide => 2 H+ + Ribonucleoside diphosphate + Tryparedoxin | cytosol | 1.17.4.1 | - | -
2'-deoxyribonucleoside-diphosphate:trypanothione-disulfide | TSH + Ribonucleoside diphosphate => H2O + TSST + 2'-Deoxyribonucleoside diphosphate | cytosol | 1.17.4.1 | - | -

Subsystem: Glutathione metabolism